Organism: Chitinophaga silvisoli. Proteins placed by automatic annotation (unreviewed entries).

Member: ethanolamine ammonia-lyase (EC 4.3.1.7). Genes: eutC (DXN04_23345, A0A3E1NXG1), eutB (DXN04_23350, A0A3E1NXM4)
  ethanolamine = acetaldehyde + NH4(+) [RHEA:15313]

Pathway: ethanolamine degradation (amine and polyamine degradation) in Chitinophaga silvisoli.
